Hormone signaling - Aspergillus clavatus
KEGG pathway act04081
Organism: Aspergillus clavatus (Eukaryotes > Fungi > Ascomycetes > Eurotiomycetes)
Genes are placed on KEGG's reference pathway by orthology. The organism may not use every step.
Class: Environmental Information Processing > Signaling molecules and interaction

## Interactions and regulation (reference wiring, genes placed by orthology)
- 3',5'-Cyclic AMP activates ACLA_011960 [PKA]/ACLA_071080 [PKA].
- ACLA_015240 [GNB1] activates ACLA_088680 [RHOA].

## Genes
- ACLA_015240: G protein complex beta subunit SfaD [K04536]
- ACLA_011960: cAMP-dependent protein kinase catalytic subunit, putative [K04345; EC 2.7.11.11]
- ACLA_071080: cAMP-dependent protein kinase catalytic subunit PkaC1 [K04345; EC 2.7.11.11]
- ACLA_022330: G-protein complex alpha subunit GpaA/FadA [K04630]
- ACLA_022530: G protein complex alpha subunit GpaB [K04630]
- ACLA_015930: hypothetical protein [K14685]
- ACLA_088680: Rho GTPase Rho1 [K04513]
- ACLA_038460: haemolysin-III channel protein Izh2, putative [K07297]
- ACLA_088960: IZH family channel protein (Izh3), putative [K07297]
